# A0A8I6A3Z6
Organism: Rattus norvegicus (translated from human by orthology)
Identifier: A0A8I6A3Z6

Regulation collected from pathway and interaction resources:
1. Signalling regulators without a cited paper, each activates A0A8I6A3Z6: Adcy10, Asah1 [Cui2007, Wang]
2. A0A0G2JSI8 regulates transcription of A0A8I6A3Z6 [HTRIdb; PMID 20610535]
3. Foxp3 regulates transcription of A0A8I6A3Z6 [HTRIdb; PMID 20554955]
4. Binding partners, no direction known: Apaf1 [Cui2007, Wang]